EMBL GEMs Devosia limi DSM 17137: Cofactor and Prosthetic Group Biosynthesis
Organism: Devosia limi DSM 17137
119 reactions and 90 genes.
The model file names no subsystems; reactions are grouped by the subsystem or pathway that their identifiers have in BiGG, VMH, KEGG or MetaCyc, so a group may be only a fragment of its pathway.

1. 4-amino-4-deoxychorismate synthase (ADCS), EC 2.6.1.85
   Chorismate + L-Glutamine -> 4-amino-4-deoxychorismate + L-Glutamate  (cytosol)
   Genes: WP_046137209.1

2. 4-aminobenzoate synthase (ADCL), EC 4.1.3.38
   4-amino-4-deoxychorismate -> 4-Aminobenzoate + H+ + Pyruvate  (cytosol)
   Genes: WP_046134326.1 or WP_046137209.1

3. Dihydropteroate synthase (DHPS2), EC 2.5.1.15
   4-Aminobenzoate + 6-hydroxymethyl-dihydropterin pyrophosphate -> Dihydropteroate + Diphosphate  (cytosol)
   Genes: WP_046136771.1

4. Dihydrofolate synthase (DHFS), EC 6.3.2.17
   ATP + Dihydropteroate + L-Glutamate -> ADP + 7,8-Dihydrofolate + H+ + Phosphate  (cytosol)
   Genes: WP_046136771.1 or WP_046137144.1

5. Dihydrofolate reductase (DHFR), EC 1.5.1.3
   7,8-Dihydrofolate + H+ + NADPH <-> NADP+ + 5,6,7,8-Tetrahydrofolate  (cytosol)
   Genes: WP_046134914.1

6. 1-deoxy-D-xylulose 5-phosphate synthase (DXPS), EC 2.2.1.7
   Glyceraldehyde 3-phosphate + H+ + Pyruvate -> CO2 + 1-deoxy-D-xylulose 5-phosphate  (cytosol)
   Genes: WP_046135454.1

7. 1-deoxy-D-xylulose reductoisomerase (DXPRIi), EC 1.1.1.267
   1-deoxy-D-xylulose 5-phosphate + H+ + NADPH -> 2-C-methyl-D-erythritol 4-phosphate + NADP+  (cytosol)

8. 2-C-methyl-D-erythritol 4-phosphate cytidylyltransferase (MEPCT), EC 2.7.7.60
   2-C-methyl-D-erythritol 4-phosphate + CTP + H+ -> 4-(cytidine 5'-diphospho)-2-C-methyl-D-erythritol + Diphosphate  (cytosol)

9. 4-(cytidine 5'-diphospho)-2-C-methyl-D-erythritol kinase (CDPMEK), EC 2.7.1.148
   4-(cytidine 5'-diphospho)-2-C-methyl-D-erythritol + ATP -> 2-phospho-4-(cytidine 5'-diphospho)-2-C-methyl-D-erythritol + ADP + H+  (cytosol)
   Genes: WP_046135647.1

10. 2-C-methyl-D-erythritol 2,4-cyclodiphosphate synthase (MECDPS), EC 4.6.1.12
   2-phospho-4-(cytidine 5'-diphospho)-2-C-methyl-D-erythritol -> 2-C-methyl-D-erythritol 2,4-cyclodiphosphate + CMP  (cytosol)
   Genes: WP_046136094.1

11. 2C-methyl-D-erythritol 2,4 cyclodiphosphate dehydratase (MECDPDH2)
   2-C-methyl-D-erythritol 2,4-cyclodiphosphate + NADH -> 1-hydroxy-2-methyl-2-(E)-butenyl 4-diphosphate + H2O + NAD+  (cytosol)
   Genes: WP_046134578.1

12. 1-hydroxy-2-methyl-2-(E)-butenyl 4-diphosphate reductase (dmpp) (DMPPS), EC 1.17.1.2
   H+ + 1-hydroxy-2-methyl-2-(E)-butenyl 4-diphosphate + NADH -> Dimethylallyl diphosphate + H2O + NAD+  (cytosol)
   Genes: WP_046136271.1 or WP_046137151.1

13. Dimethylallyltranstransferase (DMATT), EC 2.5.1.1
   Dimethylallyl diphosphate + Isopentenyl diphosphate -> Geranyl diphosphate + Diphosphate  (cytosol)
   Genes: WP_046134573.1 or WP_082093858.1

14. Geranyltranstransferase (GRTT), EC 2.5.1.10
   Geranyl diphosphate + Isopentenyl diphosphate -> Farnesyl diphosphate + Diphosphate  (cytosol)
   Genes: WP_046134573.1 or WP_082093858.1

15. Heme O synthase (HEMEOS), EC 2.5.1.-
   Farnesyl diphosphate + H2O + Protoheme -> Heme O + Diphosphate  (cytosol)
   Genes: WP_046135511.1

16. Octaprenyl pyrophosphate synthase (OCTDPS), EC 2.5.1.90
   Farnesyl diphosphate + 5 Isopentenyl diphosphate -> All-trans-Octaprenyl diphosphate + 5 Diphosphate  (cytosol)
   Genes: WP_082093858.1

17. 1,4-dihydroxy-2-naphthoate octaprenyltransferase (DHNAOT4), EC 2.5.1.74
   1,4-Dihydroxy-2-naphthoate + H+ + All-trans-Octaprenyl diphosphate -> 2-Demethylmenaquinol 8 + CO2 + Diphosphate  (cytosol)

18. S-adenosylmethione:2-demthylmenaquinole methyltransferase (menaquinone 8) (AMMQLT8), EC 2.1.1.163
   2-Demethylmenaquinol 8 + S-Adenosyl-L-methionine -> S-Adenosyl-L-homocysteine + H+ + Menaquinol 8  (cytosol)
   Genes: WP_046137082.1

19. Hydroxybenzoate octaprenyltransferase (HBZOPT), EC 2.5.1.39
   4-Hydroxybenzoate + All-trans-Octaprenyl diphosphate -> 3-Octaprenyl-4-hydroxybenzoate + Diphosphate  (cytosol)
   Genes: WP_046135540.1

20. Octaprenyl-hydroxybenzoate decarboxylase (OPHBDC), EC 4.1.1.98
   3-Octaprenyl-4-hydroxybenzoate + H+ -> 2-Octaprenylphenol + CO2  (cytosol)

21. 2-Octaprenylphenol hydroxylase (OPHHX)
   2-Octaprenylphenol + 0.5 O2 -> 2-Octaprenyl-6-hydroxyphenol  (cytosol)
   Genes: WP_046137083.1

22. Undecaprenyl diphosphate synthase (UDCPDPS), EC 2.5.1, 2.5.1.31, 2.5.1.
   Farnesyl diphosphate + 8 Isopentenyl diphosphate -> 8 Diphosphate + Undecaprenyl diphosphate  (cytosol)
   Genes: WP_046135986.1

23. 1-hydroxy-2-methyl-2-(E)-butenyl 4-diphosphate reductase (ipdp) (IPDPS), EC 1.17.1.2
   H+ + 1-hydroxy-2-methyl-2-(E)-butenyl 4-diphosphate + NADH -> H2O + Isopentenyl diphosphate + NAD+  (cytosol)
   Genes: WP_046136271.1 or WP_046137151.1

24. Pyridoxine 5'-phosphate synthase (PDX5PS)
   1-deoxy-D-xylulose 5-phosphate + NAD+ + O-Phospho-4-hydroxy-L-threonine -> CO2 + H+ + 2 H2O + NADH + Pyridoxine 5'-phosphate + Phosphate  (cytosol)
   Genes: WP_046134901.1 and WP_082093742.1

25. Pyridoxine 5'-phosphate oxidase (PDX5POi), EC 1.4.3.5
   O2 + Pyridoxine 5'-phosphate -> Hydrogen peroxide + Pyridoxal 5'-phosphate  (cytosol)
   Genes: WP_046136465.1

26. D-alanine transaminase (ALATA_D2)
   D-Alanine + Pyridoxal 5'-phosphate -> Pyridoxamine 5'-phosphate + Pyruvate  (cytosol)
   Genes: WP_046133595.1 or WP_046135626.1

27. Hypothetical enyme (HYPOE), EC 3.1.3.74
   H2O + Pyridoxamine 5'-phosphate -> Phosphate + Pyridoxamine  (cytosol)

28. Pyridoxamine 5'-phosphate oxidase (PYAM5PO), EC 1.4.3.5
   H2O + O2 + Pyridoxamine 5'-phosphate -> Hydrogen peroxide + Ammonium + Pyridoxal 5'-phosphate  (cytosol)
   Genes: WP_046136465.1

29. Alanine transaminase (ALATA_L2)
   L-Alanine + Pyridoxal 5'-phosphate -> Pyridoxamine 5'-phosphate + Pyruvate  (cytosol)
   Genes: WP_046133595.1 or WP_046135626.1

30. Gamma-glutamylcysteine synthetase (GLUCYS), EC 6.3.2.2
   ATP + L-Cysteine + L-Glutamate -> ADP + Gamma-L-Glutamyl-L-cysteine + H+ + Phosphate  (cytosol)

31. Glutathione synthetase (GTHS), EC 6.3.2.3
   ATP + Gamma-L-Glutamyl-L-cysteine + Glycine -> ADP + Reduced glutathione + H+ + Phosphate  (cytosol)
   Genes: WP_046137200.1

32. Formaldehyde glutathione ligase (spontaneous) (FALGTHLs), EC 4.4.1.22
   Formaldehyde + Reduced glutathione <-> Hydroxymethylglutathione  (cytosol)
   Genes: none (spontaneous)

33. Formaldehyde dehydrogenase (FALDH2), EC 1.1.1, 1.1.1.284
   Hydroxymethylglutathione + NAD+ <-> S-Formylglutathione + H+ + NADH  (cytosol)
   Genes: WP_046134445.1 or WP_046136697.1

34. S-Formylglutathione hydralase (SFGTHi), EC 3.1.2.12
   S-Formylglutathione + H2O -> Formate + Reduced glutathione + H+  (cytosol)

35. Glutathione oxidoreductase (GTHOr), EC 1.8.1.7
   Oxidized glutathione + H+ + NADPH <-> 2 Reduced glutathione + NADP+  (cytosol)
   Genes: WP_046136240.1

36. Glutamyl-tRNA synthetase (GLUTRS), EC 6.1.1.24
   ATP + L-Glutamate + TRNA (Glu) -> AMP + L-Glutamyl-tRNA(Glu) + Diphosphate  (cytosol)
   Genes: WP_046135993.1 or WP_046136235.1

37. Glutamyl-tRNA reductase (GLUTRR), EC 1.2.1.70
   L-Glutamyl-tRNA(Glu) + H+ + NADPH -> L-Glutamate 1-semialdehyde + NADP+ + TRNA (Glu)  (cytosol)

38. Glutamate-1-semialdehyde aminotransferase (G1SAT), EC 5.4.3.8
   L-Glutamate 1-semialdehyde <-> 5-Amino-4-oxopentanoate  (cytosol)
   Genes: WP_046136610.1

39. Porphobilinogen synthase (PPBNGS), EC 4.2.1.24
   2 5-Amino-4-oxopentanoate -> H+ + 2 H2O + Porphobilinogen  (cytosol)
   Genes: WP_046135641.1

40. Hydroxymethylbilane synthase (HMBS), EC 4.3.1.8
   H2O + 4 Porphobilinogen -> Hydroxymethylbilane + 4 Ammonium  (cytosol)
   Genes: WP_046134487.1

41. Uroporphyrinogen-III synthase (UPP3S), EC 4.2.1.75
   Hydroxymethylbilane -> H2O + Uroporphyrinogen III  (cytosol)
   Genes: WP_046134508.1

42. Uroporphyrinogen methyltransferase (UPP3MT), EC 2.1.1.107
   2 S-Adenosyl-L-methionine + Uroporphyrinogen III -> 2 S-Adenosyl-L-homocysteine + Dihydrosirohydrochlorin + H+  (cytosol)
   Genes: WP_046134508.1 or WP_046134874.1

43. Sirohydrochlorin dehydrogenase (NAD) (SHCHD2), EC 1.3.1.76
   Dihydrosirohydrochlorin + NAD+ -> H+ + NADH + Sirohydrochlorin  (cytosol)
   Genes: WP_046134508.1 or WP_046134874.1

44. Sirohydrochlorin ferrochelatase (SHCHF), EC 4.99.1.4
   Fe2+ + Sirohydrochlorin -> 3 H+ + Siroheme  (cytosol)
   Genes: WP_046134508.1 or WP_046134874.1

45. Uroporphyrinogen decarboxylase (uroporphyrinogen III) (UPPDC1), EC 4.1.1.37
   4 H+ + Uroporphyrinogen III -> 4 CO2 + Coproporphyrinogen III  (cytosol)
   Genes: WP_046137246.1

46. Coproporphyrinogen oxidase (O2 required) (CPPPGO), EC 1.3.3.3
   Coproporphyrinogen III + 2 H+ + O2 -> 2 CO2 + 2 H2O + Protoporphyrinogen IX  (cytosol)
   Genes: WP_046134231.1

47. Protoporphyrinogen oxidase (aerobic) (PPPGO), EC 1.3.3.4
   1.5 O2 + Protoporphyrinogen IX -> 3 H2O + Protoporphyrin  (cytosol)
   Genes: WP_046135712.1 or WP_046137247.1

48. Ferrochelatase (FCLT), EC 4.99.1.1
   Fe2+ + Protoporphyrin -> 2 H+ + Protoheme  (cytosol)
   Genes: WP_046133356.1

49. Oxygen Independent coproporphyrinogen-III oxidase (CPPPGO2), EC 1.3.99.22
   2 S-Adenosyl-L-methionine + Coproporphyrinogen III -> 2 CO2 + 2 5'-Deoxyadenosine + 2 L-Methionine + Protoporphyrinogen IX  (cytosol)
   Genes: WP_082094004.1

50. 5'-deoxyadenosine nuclosidase (5DOAN)
   5'-Deoxyadenosine + H2O -> 5'-deoxyribose + Adenine  (cytosol)
   Genes: WP_046135804.1

51. O-Phospho-4-hydroxy-L-threonine:2-oxoglutarate aminotransferase (OHPBAT), EC 2.6.1.52
   L-Glutamate + 2-Oxo-3-hydroxy-4-phosphobutanoate <-> 2-Oxoglutarate + O-Phospho-4-hydroxy-L-threonine  (cytosol)

52. 4-Hydroxy-L-threonine synthase (4HTHRS), EC 4.2.3.1
   H2O + O-Phospho-4-hydroxy-L-threonine -> 4-Hydroxy-L-threonine + Phosphate  (cytosol)
   Genes: WP_046135516.1

53. 4-Hydroxy-L-threonine kinase (4HTHRK), EC 2.7.1
   4-Hydroxy-L-threonine + ATP -> ADP + H+ + O-Phospho-4-hydroxy-L-threonine  (cytosol)

54. Aspartate 1-decarboxylase (ASP1DC), EC 4.1.1.15
   L-Aspartate + H+ -> Beta-Alanine + CO2  (cytosol)
   Genes: WP_046136107.1

55. Pantothenate synthase (PANTS), EC 6.3.2.1
   Beta-Alanine + ATP + (R)-Pantoate -> AMP + H+ + (R)-Pantothenate + Diphosphate  (cytosol)

56. Pantothenate kinase (PNTK), EC 2.7.1.33
   ATP + (R)-Pantothenate -> D-4'-Phosphopantothenate + ADP + H+  (cytosol)
   Genes: WP_046137229.1

57. L-aspartate oxidase (ASPO3)
   L-Aspartate + Ubiquinone-8 -> H+ + Iminoaspartate + Ubiquinol-8  (cytosol)
   Genes: WP_046134463.1

58. Quinolinate synthase (QULNS), EC 2.5.1.72
   Dihydroxyacetone phosphate + Iminoaspartate -> 2 H2O + Phosphate + Quinolinate  (cytosol)
   Genes: WP_052950428.1

59. Nicotinate-nucleotide diphosphorylase (carboxylating) (NNDPR), EC 2.4.2.19
   2 H+ + 5-Phospho-alpha-D-ribose 1-diphosphate + Quinolinate -> CO2 + Nicotinate D-ribonucleotide + Diphosphate  (cytosol)
   Genes: WP_046136227.1

60. L-aspartate oxidase (ASPO4)
   L-Aspartate + Menaquinone 8 -> H+ + Iminoaspartate + Menaquinol 8  (cytosol)
   Genes: WP_046134463.1

61. L-aspartate oxidase (ASPO5), EC 1.5.99
   L-Aspartate + Fumarate -> H+ + Iminoaspartate + Succinate  (cytosol)
   Genes: WP_046134463.1

62. L-aspartate oxidase (ASPO6), EC 1.4.3.16
   L-Aspartate + O2 -> H+ + Hydrogen peroxide + Iminoaspartate  (cytosol)
   Genes: WP_046134463.1

63. Cyclic pyranopterin monophosphate synthase (CPMPS), EC 4.1.99.18
   GTP + H2O -> Cyclic pyranopterin monophosphate + Diphosphate  (cytosol)

64. Molybdopterin synthase (MPTS)
   Cyclic pyranopterin monophosphate + Cu2+ + 2 MoaD Protein with thiocarboxylate -> 5 H+ + 2 MoaD Protein with carboxylate + Molybdopterin  (cytosol)

65. Molybdopterin synthase sulfurylase (MPTSS)
   ATP + H+ + MoaD Protein with carboxylate -> MoaD Protein with bound AMP + Diphosphate  (cytosol)
   Genes: WP_046137087.1

66. MoaD sulfuration (nadh, assumed) (MOADSUx)
   IscS with bound sulfur + MoaD Protein with bound AMP + NADH -> AMP + IscS sulfur acceptor protein + MoaD Protein with thiocarboxylate + NAD+  (cytosol)

67. ISC Cysteine desulfuration (ICYSDS)
   L-Cysteine + IscS sulfur acceptor protein -> L-Alanine + IscS with bound sulfur  (cytosol)
   Genes: WP_082093869.1

68. Molybdopterin adenylyltransferase (MPTAT), EC 2.7.7.75
   ATP + H+ + Molybdopterin -> Adenylated molybdopterin + Diphosphate  (cytosol)
   Genes: WP_046135651.1

69. Bis-molybdenum cofactor synthase (BMOCOS)
   Molybdenum cofactor + Adenylated molybdopterin -> AMP + Bis-molybdenum cofactor + Cu2+  (cytosol)
   Genes: WP_046136006.1

70. Bis-molybdopterin guanine dinucleotide synthase (single GDP) (BMOGDS1)
   Bis-molybdenum cofactor + GTP + H+ -> Bis-molybdopterin mono-guanine dinucleotide + Diphosphate  (cytosol)
   Genes: WP_046133485.1 or WP_046135846.1

71. Bis-molybdopterin guanine dinucleotide synthase (BMOGDS2)
   Bis-molybdopterin mono-guanine dinucleotide + GTP + H+ -> Bis-molybdopterin guanine dinucleotide + Diphosphate  (cytosol)
   Genes: WP_046133485.1 or WP_046135846.1

72. Molybdenum cofactor synthase (MOCOS)
   2 H+ + Molybdate + Adenylated molybdopterin -> AMP + Cu2+ + H2O + Molybdenum cofactor  (cytosol)
   Genes: WP_046136006.1

73. 3,4-Dihydroxy-2-butanone-4-phosphate synthase (DB4PS), EC 4.1.99.12
   D-Ribulose 5-phosphate -> 3,4-dihydroxy-2-butanone 4-phosphate + Formate + H+  (cytosol)
   Genes: WP_082093799.1

74. Riboflavin synthase (RBFSa), EC 2.5.1.78
   4-(1-D-Ribitylamino)-5-aminouracil + 3,4-dihydroxy-2-butanone 4-phosphate -> 6,7-Dimethyl-8-(1-D-ribityl)lumazine + 2 H2O + Phosphate  (cytosol)
   Genes: WP_046135622.1 or WP_046135623.1 or (WP_046135622.1 and WP_046135623.1)

75. Riboflavin synthase (RBFSb), EC 2.5.1.9
   2 6,7-Dimethyl-8-(1-D-ribityl)lumazine -> 4-(1-D-Ribitylamino)-5-aminouracil + Riboflavin  (cytosol)
   Genes: WP_046135622.1 or WP_046135623.1 or (WP_046135622.1 and WP_046135623.1)

76. Riboflavin kinase (RBFK), EC 2.7.1.26
   ATP + Riboflavin -> ADP + FMN + H+  (cytosol)
   Genes: WP_046133378.1 or WP_046134141.1

77. FMN adenylyltransferase (FMNAT), EC 2.7.7.2
   ATP + FMN + H+ -> FAD + Diphosphate  (cytosol)
   Genes: WP_046134141.1

78. FMN reductase (FMNRx), EC 1.5.1.42
   FMN + H+ + NADH -> Reduced FMN + NAD+  (cytosol)
   Genes: WP_046134870.1 or WP_046136433.1 or WP_082093944.1

79. FMN reductase (FMNRx2), EC 1.5.1.39
   FMN + H+ + NADPH -> Reduced FMN + NADP+  (cytosol)
   Genes: WP_046134870.1 or WP_082093944.1

80. 1,4-dihydroxy-2-napthoyl-CoA synthase (DHNCOAS)
   H+ + O-Succinylbenzoyl-CoA -> 1,4-dihydroxy-2-napthoyl-CoA + H2O  (cytosol)

81. 1,4-dihydroxy-2-napthoyl-CoA thioesterase (DHNCOAT)
   1,4-dihydroxy-2-napthoyl-CoA + H2O -> CoA + 1,4-Dihydroxy-2-naphthoate + H+  (cytosol)
   Genes: WP_072866496.1

82. 1-Deoxy-D-xylulose kinase (DXYLK), EC 2.7.1
   ATP + 1-deoxy-D-xylulose -> ADP + 1-deoxy-D-xylulose 5-phosphate + H+  (cytosol)
   Genes: WP_046137186.1

83. Erythrose 4-phosphate dehydrogenase (E4PD), EC 1.2.1.72
   D-Erythrose 4-phosphate + H2O + NAD+ <-> 4-Phospho-D-erythronate + 2 H+ + NADH  (cytosol)
   Genes: WP_046133697.1

84. Erythronate 4-phosphate (4per) dehydrogenase (PERD), EC 1.1.1.290
   4-Phospho-D-erythronate + NAD+ <-> H+ + NADH + 2-Oxo-3-hydroxy-4-phosphobutanoate  (cytosol)
   Genes: WP_046134774.1

85. FAD reductase (FADRx), EC 1.5.1.45
   FAD + H+ + NADH -> FADH2 + NAD+  (cytosol)
   Genes: WP_052950318.1

86. GDP diphosphokinase (GDPDPK), EC 2.7.6.5
   ATP + GDP -> AMP + H+ + Guanosine 3',5'-bis(diphosphate)  (cytosol)
   Genes: WP_046134286.1

87. Guanosine-3',5'-bis(diphosphate) 3'-diphosphatase (PPGPPDP), EC 3.1.7.2
   H2O + Guanosine 3',5'-bis(diphosphate) -> GDP + Diphosphate  (cytosol)

88. GTP cyclohydrolase I (GTPCI), EC 3.5.4.16
   GTP + H2O -> 2-Amino-4-hydroxy-6-(erythro-1,2,3-trihydroxypropyl)dihydropteridine triphosphate + Formate + H+  (cytosol)
   Genes: WP_046135582.1

89. Dihydroneopterin triphosphate pyrophosphatase (DNTPPA), EC 3.6.1.67
   2-Amino-4-hydroxy-6-(erythro-1,2,3-trihydroxypropyl)dihydropteridine triphosphate + H2O -> Dihydroneopterin monophosphate + H+ + Diphosphate  (cytosol)
   Genes: WP_046135950.1 or WP_046136321.1 or WP_046136988.1 or WP_082093914.1

90. Dihydroneopterin monophosphate dephosphorylase (DNMPPA), EC 3.6.1.-
   Dihydroneopterin monophosphate + H2O -> Dihydroneopterin + Phosphate  (cytosol)
   Genes: WP_046136321.1 or WP_046136988.1

91. Dihydroneopterin aldolase reversible (DHNPA2r), EC 4.1.2.25
   Dihydroneopterin <-> 6-hydroxymethyl dihydropterin + Glycolaldehyde  (cytosol)
   Genes: WP_046134113.1

92. 6-hydroxymethyl-dihydropterin pyrophosphokinase (HPPK2), EC 2.7.6.3
   6-hydroxymethyl dihydropterin + ATP -> 6-hydroxymethyl-dihydropterin pyrophosphate + AMP + H+  (cytosol)
   Genes: WP_046136770.1

93. GTP cyclohydrolase II (25drapp) (GTPCII2), EC 3.5.4.25
   GTP + 3 H2O -> 2,5-Diamino-6-(ribosylamino)-4-(3H)-pyrimidinone 5'-phosphate + Formate + 2 H+ + Diphosphate  (cytosol)
   Genes: WP_082093799.1

94. Diaminohydroxyphosphoribosylaminopryrimidine deaminase (25drapp) (DHPPDA2), EC 3.5.4.26
   2,5-Diamino-6-(ribosylamino)-4-(3H)-pyrimidinone 5'-phosphate + H+ + H2O -> 5-Amino-6-(5'-phosphoribosylamino)uracil + Ammonium  (cytosol)
   Genes: WP_046135624.1

95. 5-amino-6-(5-phosphoribosylamino)uracil reductase (APRAUR), EC 1.1.1.193
   5-Amino-6-(5'-phosphoribosylamino)uracil + H+ + NADPH -> 5-Amino-6-(5'-phosphoribitylamino)uracil + NADP+  (cytosol)
   Genes: WP_046135624.1

96. Pyrimidine phosphatase (PMDPHT), EC 3.1.3.-
   5-Amino-6-(5'-phosphoribitylamino)uracil + H2O -> 4-(1-D-Ribitylamino)-5-aminouracil + Phosphate  (cytosol)

97. GTP diphosphokinase (GTPDPK), EC 2.7.6.5
   ATP + GTP -> AMP + Guanosine 3'-diphosphate 5'-triphosphate + H+  (cytosol)
   Genes: WP_046134286.1

98. Guanosine 3'-diphosphate 5'-triphosphate 3'-diphosphatase (GDPTPDP), EC 3.1.7.2
   Guanosine 3'-diphosphate 5'-triphosphate + H2O -> GTP + Diphosphate  (cytosol)

99. Isochorismate synthase (ICHORS), EC 5.4.4.2
   Chorismate <-> Isochorismate  (cytosol)

100. Isochorismatase (ICHORT), EC 3.3.2.1
   H2O + Isochorismate -> 2,3-Dihydro-2,3-dihydroxybenzoate + Pyruvate  (cytosol)

101. 2,3-dihydro-2,3-dihydroxybenzoate dehydrogenase (DHBD), EC 1.3.1.28
   2,3-Dihydro-2,3-dihydroxybenzoate + NAD+ <-> 2,3-Dihydroxybenzoate + H+ + NADH  (cytosol)
   Genes: WP_046134338.1

102. 2,3-dihydroxybenzoate adenylate synthase (DHBS), EC 2.7.7.58
   2,3-Dihydroxybenzoate + ATP + H+ -> (2,3-Dihydroxybenzoyl)adenylate + Diphosphate  (cytosol)

103. Enterochelin synthase (ENTCS_1)
   3 (2,3-Dihydroxybenzoyl)adenylate + 3 L-seryl-AMP -> 6 AMP + Enterochelin + 6 H+  (cytosol)
   Genes: WP_052950698.1

104. 3-methyl-2-oxobutanoate hydroxymethyltransferase (MOHMT), EC 2.1.2.11
   3-Methyl-2-oxobutanoate + H2O + 5,10-Methylenetetrahydrofolate -> 2-Dehydropantoate + 5,6,7,8-Tetrahydrofolate  (cytosol)

105. 2-dehydropantoate 2-reductase (DPR), EC 1.1.1.169
   2-Dehydropantoate + H+ + NADPH -> NADP+ + (R)-Pantoate  (cytosol)
   Genes: WP_046134270.1 or WP_046134894.1

106. NAD diphosphatase (NADDP), EC 3.6.1.9
   H2O + NAD+ -> AMP + 2 H+ + NMN  (cytosol)
   Genes: WP_046134930.1 or WP_046137193.1

107. Nicotinamide-nucleotide adenylyltransferase (NMNAT), EC 2.7.7.18
   ATP + H+ + NMN -> NAD+ + Diphosphate  (cytosol)
   Genes: WP_046134431.1

108. NAD kinase (NADK), EC 2.7.1.23
   ATP + NAD+ -> ADP + H+ + NADP+  (cytosol)
   Genes: WP_046136328.1

109. NAD synthase (nh3) (NADS1), EC 6.3.1.5
   ATP + Deamino-NAD+ + Ammonium -> AMP + H+ + NAD+ + Diphosphate  (cytosol)
   Genes: WP_046136236.1

110. Nicotinamidase (NNAM), EC 3.5.1.19
   H2O + Nicotinamide -> Nicotinate + Ammonium  (cytosol)
   Genes: WP_046137208.1

111. Nicotinic acid mononucleotide pyrophosphorylase (NAMNPP), EC 6.3.4.21
   ATP + H2O + Nicotinate + 5-Phospho-alpha-D-ribose 1-diphosphate -> ADP + Nicotinate D-ribonucleotide + Phosphate + Diphosphate  (cytosol)
   Genes: WP_046137156.1

112. Phosphopantothenoylcysteine decarboxylase (PPCDC), EC 4.1.1.36
   N-((R)-4-Phosphopantothenoyl)-L-cysteine + H+ -> CO2 + Pantetheine 4'-phosphate  (cytosol)

113. Pantetheine-phosphate adenylyltransferase (PTPATi), EC 2.7.7.3
   ATP + H+ + Pantetheine 4'-phosphate -> Dephospho-CoA + Diphosphate  (cytosol)
   Genes: WP_046136113.1

114. Dephospho-CoA kinase (DPCOAK), EC 2.7.1.24
   ATP + Dephospho-CoA -> ADP + CoA + H+  (cytosol)
   Genes: WP_046137243.1

115. Pyridoxal kinase (PYDXK), EC 2.7.1.35
   ATP + Pyridoxal -> ADP + H+ + Pyridoxal 5'-phosphate  (cytosol)

116. Ribosylnicotinamide kinase (RNMK), EC 2.7.1.22
   ATP + N Ribosylnicotinamide C11H15N2O5 -> ADP + H+ + NMN  (cytosol)
   Genes: WP_072866534.1

117. (L-seryl)adenylate synthase (SERASr)
   ATP + H+ + L-Serine <-> Diphosphate + L-seryl-AMP  (cytosol)
   Genes: WP_046136408.1

118. Thiamine kinase (TMK), EC 2.7.1.89
   ATP + Thiamin -> ADP + H+ + Thiamin monophosphate  (cytosol)

119. Thiamine-phosphate kinase (TMPK), EC 2.7.4.16
   ATP + Thiamin monophosphate -> ADP + Thiamine diphosphate  (cytosol)

Genes: WP_046135516.1, WP_046135804.1, WP_046134326.1, WP_046137209.1, WP_046133595.1, WP_046135626.1, WP_046137082.1, WP_046135624.1, WP_046136107.1, WP_046134463.1, WP_046136006.1, WP_046133485.1, WP_046135846.1, WP_046135647.1, WP_046134231.1, WP_082094004.1, WP_082093799.1, WP_046134338.1, WP_046134914.1, WP_046136771.1, WP_046137144.1, WP_072866496.1, WP_046134113.1, WP_046134573.1, WP_082093858.1, WP_046136271.1, WP_046137151.1, WP_046136321.1, WP_046136988.1, WP_046135950.1, WP_082093914.1, WP_046137243.1, WP_046134270.1, WP_046134894.1, WP_046135454.1, WP_046137186.1, WP_046133697.1, WP_052950698.1, WP_052950318.1, WP_046134445.1, WP_046136697.1, WP_046133356.1, WP_046134141.1, WP_046134870.1, WP_046136433.1, WP_082093944.1, WP_046136610.1, WP_046134286.1, WP_046135993.1, WP_046136235.1, WP_046136240.1, WP_046137200.1, WP_046135582.1, WP_046135540.1, WP_046135511.1, WP_046134487.1, WP_046136770.1, WP_082093869.1, WP_046134578.1, WP_046136094.1, WP_046135651.1, WP_046137087.1, WP_046134930.1, WP_046137193.1, WP_046136328.1, WP_046136236.1, WP_046137156.1, WP_046134431.1, WP_046137208.1, WP_046136227.1, WP_046137083.1, WP_046136465.1, WP_046134901.1, WP_082093742.1, WP_046134774.1, WP_046137229.1, WP_046135641.1, WP_046135712.1, WP_046137247.1, WP_046136113.1, WP_052950428.1, WP_046133378.1, WP_046135622.1, WP_046135623.1, WP_072866534.1, WP_046136408.1, WP_046134508.1, WP_046134874.1, WP_046135986.1, WP_046137246.1